# Chromatin organisation > post-translational histone modification > histone lysine methylation > class-I histone methyltransferase activities > PRC2 histone methylation complex > associated protein factors > chromatin-silencing modulator (BLI)

Organism: Triticum aestivum
Source: MapMan bin assignment (PLAZA 5.0)

Genes assigned to this bin (3):
- LOC123063015 (protein BLISTER)
- LOC123071910 (protein BLISTER)
- LOC123080227 (protein BLISTER)

Identifier: 12.3.3.2.1.2.3
Parent bin: Chromatin organisation > post-translational histone modification > histone lysine methylation > class-I histone methyltransferase activities > PRC2 histone methylation complex > associated protein factors
